# Protein translocation > chloroplast > thylakoid membrane SRP insertion system > SRP43-SRP54 transit complex > component cpSRP43

Organism: Sorghum bicolor
Source: MapMan bin assignment (PLAZA 5.0)

Genes assigned to this bin (1):
- LOC8057424 (probable signal recognition particle 43 kDa protein, chloroplastic)

Identifier: 23.1.7.3.1
Parent bin: Protein translocation > chloroplast > thylakoid membrane SRP insertion system > SRP43-SRP54 transit complex
